A KEGG organism pathway
Organism: Halosquirtibacter xylanolyticus (Prokaryotes > Bacteria > Bacteroidota > Halosquirtibacter)
The steps and any description are KEGG's general ones. This genome's genes are matched to them by orthology.
Only part of this genome's gene assignments is listed here.

Reaction sequence 1
1) 3-Phospho-D-glycerate => 3-Phosphonooxypyruvate. 3-Phospho-D-glycerate + NAD+ <=> 3-Phosphonooxypyruvate + NADH + H+ (R01513, EC 1.1.1.95). Catalysed by D-3-phosphoglycerate dehydrogenase / 2-oxoglutarate reductase: K5X82_04695.
2) 3-Phosphonooxypyruvate => O-Phospho-L-serine. O-Phospho-L-serine + 2-Oxoglutarate <=> 3-Phosphonooxypyruvate + L-Glutamate (R04173, EC 2.6.1.52). Catalysed by phosphoserine aminotransferase: serC (K5X82_04690).
3) O-Phospho-L-serine => L-Serine. O-Phospho-L-serine + H2O <=> L-Serine + Orthophosphate (R00582, EC 3.1.3.3). Catalysed by phosphoserine phosphatase: serB (K5X82_01625).

Reaction sequence 2 (genes listed for only part of it)
1) D-Ribulose 5-phosphate + Formaldehyde => D-arabino-Hex-3-ulose 6-phosphate. Reaction R05338.
2) D-arabino-Hex-3-ulose 6-phosphate => D-Fructose 6-phosphate. Reaction R05339.
3) D-Fructose 6-phosphate => D-Fructose 1,6-bisphosphate. ATP + D-Fructose 6-phosphate <=> ADP + D-Fructose 1,6-bisphosphate (R00756, EC 2.7.1.11). Catalysed by 6-phosphofructokinase 1: pfkA (K5X82_07125).
4) D-Fructose 1,6-bisphosphate <=> D-Glyceraldehyde 3-phosphate. D-Fructose 1,6-bisphosphate <=> Glycerone phosphate + D-Glyceraldehyde 3-phosphate (R01068, EC 4.1.2.13). Catalysed by fructose-bisphosphate aldolase, class II: fbaA (K5X82_17555).

Further reactions
* 2-Phospho-D-glycerate <=> Phosphoenolpyruvate. 2-Phospho-D-glycerate <=> Phosphoenolpyruvate + H2O (R00658, EC 4.2.1.11). Catalysed by enolase 1/2/3: eno (K5X82_00100), eno (K5X82_01485).
* Oxaloacetate => (S)-Malate. (S)-Malate + NAD+ <=> Oxaloacetate + NADH + H+ (R00342, EC 1.1.1.37). Catalysed by malate dehydrogenase: mdh (K5X82_10200).
* Acetate <=> Acetyl phosphate. ATP + Acetate <=> ADP + Acetyl phosphate (R00315, EC 2.7.2.1). Catalysed by acetate kinase: K5X82_02090.
* Acetyl phosphate <=> Acetyl-CoA. Acetyl-CoA + Orthophosphate <=> CoA + Acetyl phosphate (R00230, EC 2.3.1.8). Catalysed by phosphate acetyltransferase: pta (K5X82_02080).
* (2R)-3-Sulfolactate => 3-Sulfopyruvate. (2R)-3-Sulfolactate + NAD+ <=> 3-Sulfopyruvate + NADH + H+ (R07136, EC 1.1.1.37). Catalysed by malate dehydrogenase: mdh.
* 2-Phospho-D-glycerate <=> 3-Phospho-D-glycerate (R01518, EC 5.4.2.12). Catalysed by 2,3-bisphosphoglycerate-independent phosphoglycerate mutase: gpmI (K5X82_14235).

The pathway described above: Methane metabolism - Halosquirtibacter xylanolyticus
KEGG pathway hxy00680
Class: Metabolism > Energy metabolism

Modules complete in this genome
* Serine biosynthesis, glycerate-3P => serine (M00020)
